Organism: Byssothecium circinans. Proteins placed by automatic annotation (unreviewed entries).

Member: triose-phosphate isomerase (EC 5.3.1.1). Genes: CC80DRAFT_498086 (A0A6A5T8L8), CC80DRAFT_491299 (A0A6A5TZC7)
  D-glyceraldehyde 3-phosphate = dihydroxyacetone phosphate [RHEA:18585]
Member: phosphoenolpyruvate carboxykinase (ATP) (EC 4.1.1.49). Genes: CC80DRAFT_503999 (A0A6A5U6Z0)
  oxaloacetate + ATP = phosphoenolpyruvate + ADP + CO2 [RHEA:18617]
Member: pyruvate carboxylase (EC 6.4.1.1). Genes: CC80DRAFT_318030 (A0A6A5T838)
  hydrogencarbonate + pyruvate + ATP = oxaloacetate + ADP + phosphate + H(+) [RHEA:20844]

Pathway: gluconeogenesis (carbohydrate biosynthesis) in Byssothecium circinans.
